# Integrated stress response (ISR) signaling pathway - Arabidopsis lyrata (lyrate rockcress)
KEGG pathway aly04156
Organism: Arabidopsis lyrata (lyrate rockcress) (Eukaryotes > Plants > Eudicots > Mustard family)
The steps and any description are KEGG's general ones. This genome's genes are matched to them by orthology.
Only part of this genome's gene assignments is listed here.
Class: Cellular Processes > Cell growth and death

## Genes
  9307232: eukaryotic translation initiation factor 2 subunit alpha [K03237]
  9307245: eukaryotic translation initiation factor 2 subunit alpha [K03237]
  9309252: uncharacterized protein LOC9309252 [K03237]
  9317778: eukaryotic translation initiation factor 2 subunit alpha homolog [K03237]
  9306961: eukaryotic translation initiation factor 2 subunit beta isoform X1 [K03238]
  9310090: eukaryotic translation initiation factor 2 subunit beta isoform X1 [K03238]
  9318625: eukaryotic translation initiation factor 2 subunit beta [K03238]
  9323495: translation initiation factor eIF-2B subunit alpha [K03239]
  9327839: translation initiation factor eIF-2B subunit alpha [K03239]
  9306127: translation initiation factor eIF-2B subunit epsilon [K03240]
  9317435: translation initiation factor eIF-2B subunit epsilon [K03240]
  9320379: LOW QUALITY PROTEIN: translation initiation factor eIF-2B subunit epsilon [K03240]
  9307959: translation initiation factor eIF-2B subunit gamma [K03241]
  9306125: eukaryotic translation initiation factor 2 subunit gamma isoform X1 [K03242]
  9322257: eukaryotic translation initiation factor 2 subunit 3 [K03242]
  9324185: eukaryotic translation initiation factor 2 subunit gamma [K03242]
  9325558: eukaryotic translation initiation factor 2 subunit gamma [K03242]
  9304834: translation initiation factor eIF-2B subunit delta [K03680]
  9316149: translation initiation factor eIF-2B subunit delta [K03680]
  9327528: translation initiation factor eIF-2B subunit delta [K03680]
  9320706: translation initiation factor eIF-2B subunit beta isoform X1 [K03754]
  9302996: heat shock 70 kDa protein 9, mitochondrial [K04043]
  9307449: heat shock 70 kDa protein 10, mitochondrial [K04043]
  110229998: chaperonin 60 subunit beta 2, chloroplastic [K04077; EC 5.6.1.7]
  9300535: chaperonin 60 subunit beta 3, chloroplastic [K04077; EC 5.6.1.7]
  9307912: chaperonin 60 subunit alpha 2, chloroplastic isoform X1 [K04077; EC 5.6.1.7]
  9317024: chaperonin 60 subunit alpha 1, chloroplastic [K04077; EC 5.6.1.7]
  9317335: chaperonin CPN60-like 1, mitochondrial [K04077; EC 5.6.1.7]
  9318922: chaperonin CPN60-like 2, mitochondrial [K04077; EC 5.6.1.7]
  9321690: chaperonin CPN60, mitochondrial [K04077; EC 5.6.1.7]
  9327899: chaperonin 60 subunit beta 1, chloroplastic [K04077; EC 5.6.1.7]
  9329472: LOW QUALITY PROTEIN: chaperonin 60 subunit beta 4, chloroplastic [K04077; EC 5.6.1.7]
  9300262: heat shock protein 90-1 [K04079]
  9300500: heat shock protein 90-4 [K04079]
  9302197: LOW QUALITY PROTEIN: heat shock protein 90-2 [K04079]
  9303631: heat shock protein 90-2 [K04079]
  9299736: serine\/threonine-protein phosphatase PP1 isozyme 7 [K06269; EC 3.1.3.16]
  9302391: serine\/threonine-protein phosphatase PP1 isozyme 2 [K06269; EC 3.1.3.16]
  9310411: serine\/threonine-protein phosphatase PP1 isozyme 8 [K06269; EC 3.1.3.16]
  9310748: serine\/threonine-protein phosphatase PP1 isozyme 6 [K06269; EC 3.1.3.16]
  9313583: serine\/threonine-protein phosphatase PP1 isozyme 5 [K06269; EC 3.1.3.16]
  9317108: serine\/threonine-protein phosphatase PP1 isozyme 1 [K06269; EC 3.1.3.16]
  9317748: serine\/threonine-protein phosphatase PP1 isozyme 4 [K06269; EC 3.1.3.16]
  9318494: serine\/threonine-protein phosphatase PP1 isozyme 9 [K06269; EC 3.1.3.16]
  9323988: serine\/threonine-protein phosphatase PP1 isozyme 3 [K06269; EC 3.1.3.16]
  9330289: serine/threonine-protein kinase TOR [K07203; EC 2.7.11.1]
  9306969: regulatory-associated protein of TOR 2 [K07204]
  9320766: regulatory-associated protein of TOR 1 [K07204]
  9314652: protein LST8 homolog isoform X1 [K08266]
  9321307: protein LST8 homolog [K08266]
  9303873: autophagy-related protein 8a isoform X1 [K08341]
  9304199: autophagy-related protein 8f [K08341]
  9308772: autophagy-related protein 8b [K08341]
  9314413: autophagy-related protein 8g [K08341]
  9318066: autophagy-related protein 8e [K08341]
  9320644: autophagy-related protein 8h [K08341]
  9321161: autophagy-related protein 8i [K08341]
  9321865: autophagy-related protein 8d [K08341]
  9322560: autophagy-related protein 8c [K08341]
  9308311: lon protease homolog 1, mitochondrial [K08675; EC 3.4.21.53]
  9320599: lon protease homolog 3, mitochondrial isoform X1 [K08675; EC 3.4.21.53]
  9320600: lon protease homolog 4, chloroplastic/mitochondrial isoform X1 [K08675; EC 3.4.21.53]
  9304638: mediator of RNA polymerase II transcription subunit 37f [K09490; EC 5.6.1.10]
  9323941: mediator of RNA polymerase II transcription subunit 37a [K09490; EC 5.6.1.10]
  9325797: probable mediator of RNA polymerase II transcription subunit 37b [K09490; EC 5.6.1.10]
  9311974: telomere length regulation protein TEL2 homolog isoform X1 [K11137]
  trnI (32283112): tRNA-Ile [K14230]
  trnfM (32283146): tRNA-Met [K14230]
  trnM (32283171): tRNA-Met [K14230]
  trnI (32283178): tRNA-Ile [K14230]
  9314339: eIF-2-alpha kinase GCN2 isoform X1 [K16196; EC 2.7.11.1]
  9323835: TELO2-interacting protein 1 homolog [K20403]
  9301950: metalloendopeptidase OMA1, mitochondrial [K23010; EC 3.4.24.-]
